Cysteine and methionine metabolism in Aliivibrio sp.
Subsystem of Aliivibrio_sp__A16_bc60__testmultiplegenomes_RAST_fbamodel_SEED_model (TheMEMOLab/SalmonMicrobialGenomeAtlas_SMGA), a genome-scale metabolic model of Aliivibrio sp.. It holds 16 reactions and 14 genes.
The model file names no subsystems; reactions are grouped by the subsystem or pathway that their identifiers have in BiGG, VMH, KEGG or MetaCyc, so a group may be only a fragment of its pathway.

- Acetyl-CoA + L-Serine -> CoA + O-Acetyl-L-serine in the cytosol_0. acetyl CoA L serine O acetyltransferase (EC 2.3.1.30), encoded by Aliivibrio_sp._A16_bc60__testmultiplegenomes.RAST.CDS.387.
- H2S + O-Acetyl-L-serine -> Acetate + L-Cysteine in the cytosol_0. O3 acetyl L serine hydrogen sulfide 2 amino 2 carboxyethyltransferase (EC 2.5.1.47, 2.5.1.65), encoded by Aliivibrio_sp._A16_bc60__testmultiplegenomes.RAST.CDS.2685.
- L-Cysteine + O-Acetyl-L-homoserine <-> Acetate + H+ + Cystathionine in the cytosol_0. O-Acetyl-L-homoserine succinate-lyase (adding cysteine) (EC 2.5.1.48), encoded by Aliivibrio_sp._A16_bc60__testmultiplegenomes.RAST.CDS.304.
- L-Cysteine + O-Acetyl-L-homoserine <-> Acetate + H+ + (2R)-2-azaniumyl-4-{[(2R)-2-azaniumyl-2-carboxylatoethyl]sulfanyl}butanoate in the cytosol_0. RXN-721, encoded by Aliivibrio_sp._A16_bc60__testmultiplegenomes.RAST.CDS.304.
- L-Cysteine + O-Succinyl-L-homoserine <-> Succinate + H+ + (2R)-2-azaniumyl-4-{[(2R)-2-azaniumyl-2-carboxylatoethyl]sulfanyl}butanoate in the cytosol_0. O Succinyl L homoserine succinate lyase adding cysteine (EC 2.5.1.48, 4.2.99.9), encoded by Aliivibrio_sp._A16_bc60__testmultiplegenomes.RAST.CDS.304.
- 2-Oxoglutarate + L-Cysteine <-> L-Glutamate + Mercaptopyruvate in the cytosol_0. L-Cysteine:2-oxoglutarate aminotransferase (EC 2.6.1.1, 2.6.1.3), encoded by Aliivibrio_sp._A16_bc60__testmultiplegenomes.RAST.CDS.2739 or Aliivibrio_sp._A16_bc60__testmultiplegenomes.RAST.CDS.2186 or Aliivibrio_sp._A16_bc60__testmultiplegenomes.RAST.CDS.4226.
- H2O + 5-Methylthioadenosine <-> Adenine + 5-Methylthio-D-ribose in the cytosol_0. Methylthioadenosine methylthioribohydrolase (EC 3.2.2.16, 3.2.2.9), encoded by Aliivibrio_sp._A16_bc60__testmultiplegenomes.RAST.CDS.1067 and Aliivibrio_sp._A16_bc60__testmultiplegenomes.RAST.CDS.1067.
- H2O + S-Adenosyl-homocysteine <-> Adenine + S-Ribosylhomocysteine in the cytosol_0. S-Adenosyl-L-homocysteine homocysteinylribohydrolase (EC 3.2.2.9), encoded by Aliivibrio_sp._A16_bc60__testmultiplegenomes.RAST.CDS.1067.
- Succinyl-CoA + L-Homoserine -> CoA + O-Succinyl-L-homoserine in the cytosol_0. Succinyl-CoA:L-homoserine O-succinyltransferase (EC 2.3.1.46), encoded by Aliivibrio_sp._A16_bc60__testmultiplegenomes.RAST.CDS.79.
- H2S + O-Succinyl-L-homoserine -> Succinate + Homocysteine in the cytosol_0. O4 succinyl L homoserine hydrogen sulfide S 3 amino 3 carboxypropyltransferase (EC 2.5.1.-, 2.5.1.48), encoded by Aliivibrio_sp._A16_bc60__testmultiplegenomes.RAST.CDS.304.
- Homocysteine + 5-Methyltetrahydropteroyltri-L-glutamate <-> L-Methionine + Tetrahydropteroyltri-L-glutamate in the cytosol_0. 5 Methyltetrahydropteroyltri L glutamate L homocysteine S methyltransferase (EC 2.1.1.14), encoded by Aliivibrio_sp._A16_bc60__testmultiplegenomes.RAST.CDS.2494.
- H2O + ATP + L-Methionine -> Phosphate + PPi + S-Adenosyl-L-methionine + H+ in the cytosol_0. ATP L methionine S adenosyltransferase (EC 2.5.1.6), encoded by Aliivibrio_sp._A16_bc60__testmultiplegenomes.RAST.CDS.165.
- H2O + L-Methionine + trdox <-> L-Methionine S-oxide + trdrd in the cytosol_0. L-methionine:oxidized-thioredoxin S-oxidoreductase (EC 1.8.4.13, 1.8.4.14), encoded by (Aliivibrio_sp._A16_bc60__testmultiplegenomes.RAST.CDS.959 or Aliivibrio_sp._A16_bc60__testmultiplegenomes.RAST.CDS.3044) or Aliivibrio_sp._A16_bc60__testmultiplegenomes.RAST.CDS.1951.
- Homocysteine + 5-Methyltetrahydrofolate <-> L-Methionine + Tetrahydrofolate in the cytosol_0. 5-Methyltetrahydrofolate:L-homocysteine S-methyltransferase (EC 2.1.1.13), encoded by Aliivibrio_sp._A16_bc60__testmultiplegenomes.RAST.CDS.269.
- H2O + O-Succinyl-L-homoserine -> NH3 + Succinate + H+ + 2-Oxobutyrate in the cytosol_0. O Succinyl L homoserine succinate lyase deaminating 2 oxobutanoate forming (EC 2.5.1.48, 4.3.1.-), encoded by Aliivibrio_sp._A16_bc60__testmultiplegenomes.RAST.CDS.304.
- S-Adenosyl-homocysteine + H2O -> Adenosine + Homocysteine in the cytosol_0. S-Adenosyl-L-homocysteine hydrolase (EC 3.3.1.1), encoded by unknown gene.

Genes: Aliivibrio_sp._A16_bc60__testmultiplegenomes.RAST.CDS.387, Aliivibrio_sp._A16_bc60__testmultiplegenomes.RAST.CDS.1067, Aliivibrio_sp._A16_bc60__testmultiplegenomes.RAST.CDS.2685, Aliivibrio_sp._A16_bc60__testmultiplegenomes.RAST.CDS.304, Aliivibrio_sp._A16_bc60__testmultiplegenomes.RAST.CDS.2494, Aliivibrio_sp._A16_bc60__testmultiplegenomes.RAST.CDS.165, Aliivibrio_sp._A16_bc60__testmultiplegenomes.RAST.CDS.2739, Aliivibrio_sp._A16_bc60__testmultiplegenomes.RAST.CDS.2186, Aliivibrio_sp._A16_bc60__testmultiplegenomes.RAST.CDS.4226, Aliivibrio_sp._A16_bc60__testmultiplegenomes.RAST.CDS.959, Aliivibrio_sp._A16_bc60__testmultiplegenomes.RAST.CDS.3044, Aliivibrio_sp._A16_bc60__testmultiplegenomes.RAST.CDS.1951, Aliivibrio_sp._A16_bc60__testmultiplegenomes.RAST.CDS.269, Aliivibrio_sp._A16_bc60__testmultiplegenomes.RAST.CDS.79